Biosynthesis of vancomycin group antibiotics in Burkholderia multivorans (strain ATCC 17616 / 249)
Subsystem of Path2Models BMID000000142843, a genome-scale metabolic model of Burkholderia multivorans (strain ATCC 17616 / 249). It holds 1 reaction and 6 genes.
The model assigns no subsystems; reactions are grouped by the KEGG pathway of their KEGG reaction, so a group may be only a fragment of its pathway. Arrows are two-way because the pipeline did not curate directions.

1. dTDPglucose 4,6-hydro-lyase (MNXR5009_i), EC 4.2.1.46
   H2O + dTDP-4-dehydro-6-deoxy-alpha-D-glucose <-> dTDP-alpha-D-glucose  (intracellular)
   Genes: BMULJ_00641 or BMULJ_04747 or BMULJ_06046 or MetaCyc_GIYO_4744_MONOMER or MetaCyc_GIYO_641_MONOMER or MetaCyc_GIYO_6041_MONOMER